AGORA2 Lachnospiraceae nov ERR1022429: genome-scale metabolic model of Lachnospiraceae nov ERR1022429 (version 2.01)
AGORA2 reconstructs the metabolism of human-associated microbes: drafts from KBase/ModelSEED refined with the DEMETER pipeline (Heinken et al. 2023, PMID 36658342).

The model has 1110 reactions, 1029 metabolites and 1015 genes. Metabolites by compartment: cytoplasm 909, extracellular 120.
Reactions are grouped by the subsystem they have in other AGORA2 strains.

Subsystems (reactions, genes):
- Glycerophospholipid metabolism: 136, 35
- Transport, extracellular: 135, 236
- Exchange/demand reaction: 130, 122
- Fatty acid synthesis: 105, 23
- Nucleotide interconversion: 48, 42
- Cell wall biosynthesis: 40, 27
- Vitamin B12 metabolism: 25, 14
- Pentose phosphate pathway: 24, 48
- Valine, leucine, and isoleucine metabolism: 23, 23
- Glycolysis/gluconeogenesis: 23, 34
- Arginine and proline metabolism: 21, 32
- Pyruvate metabolism: 20, 31
- Peptide metabolism: 18, 6
- NAD metabolism: 16, 12
- Aminosugar metabolism: 15, 17
- Methionine and cysteine metabolism: 15, 20
- Ubiquinone and other terpenoid-quinone biosynthesis: 15, 3
- Folate metabolism: 14, 16
- Terpenoid backbone biosynthesis: 14, 10
- Pyrimidine catabolism: 14, 7
- Pyrimidine synthesis: 13, 21
- Glycine, serine, alanine, and threonine metabolism: 12, 29
- Vitamin B6 metabolism: 11, 7
- Purine catabolism: 11, 13
- Purine synthesis: 11, 10
- Phenylalanine metabolism: 11, 17
- Butanoate metabolism: 10, 13
- Vitamin B2 metabolism: 10, 11
- Citric acid cycle: 10, 16
- Tryptophan metabolism: 9, 9
- Fatty acid oxidation: 9, 7
- Alanine and aspartate metabolism: 9, 17
- Starch and sucrose metabolism: 9, 6
- Glyoxylate and dicarboxylate metabolism: 9, 7
- CoA synthesis: 8, 7
- Thiamine metabolism: 8, 9
- Histidine metabolism: 8, 17
- Lysine metabolism: 6, 10
- Urea cycle: 6, 5
- Glutamate metabolism: 6, 13
- Fructose and mannose metabolism: 6, 12
- Propanoate metabolism: 5, 9
- Galactose metabolism: 5, 10
- Lipopolysaccharide biosynthesis: 5, 6
- Glutathione metabolism: 4, 13
- Nucleotide salvage pathway: 4, 4
- Biotin metabolism: 4, 6
- Cholesterol metabolism: 4, 4
- Inositol phosphate metabolism: 3, 7
- Pentose and glucuronate interconversions: 3, 4
- Respiration: 3, 16
- Heme synthesis: 3, 3
- Tyrosine metabolism: 3, 10
- Nucleotide sugar metabolism: 2, 4
- Naphthalene degradation: 2, 2
- Unassigned: 2, 7
- Carbon fixation pathways in prokaryotes: 1, 4
- Methane metabolism: 1, 1
- Aminobenzoate degradation: 1, 3
- tRNA Charging: 1, 1
- Miscellaneous: 1, 1
- Squalene and cholesterol synthesis: 1, 1
- Benzoate degradation: 1, 1
- Oxidative phosphorylation: 1, 1
- Plant polysaccharide degradation: 1, 1
- Biosynthesis of siderophore group nonribosomal peptides: 1, 1
- Selenoamino acid metabolism: 1, 1
- ROS detoxification: 1, 4
- Others: 1, 2
- Sulfur metabolism: 1, 4
- Reactions with no subsystem: 1, 0